L-alanine degradation via transaminase pathway in Temnothorax longispinosus

Class: Amino-acid degradation. Proteins placed by automatic annotation (unreviewed entries).

Sub-pathway: pyruvate from L-alanine
Step 1 of 1: alanine transaminase (EC 2.6.1.2). Genes: DBV15_07672 (A0A4S2KKP4), DBV15_11954 (A0A4S2KYH7)
  L-alanine + 2-oxoglutarate = pyruvate + L-glutamate [RHEA:19453]
